A KEGG organism pathway
Organism: Listeria grayi (Prokaryotes > Bacteria > Bacilli > Listeria)
Genes are placed on KEGG's reference pathway by orthology. The organism may not use every step.

[Reaction sequence 1]
(1) beta-D-Glucose 6-phosphate => D-Glucono-1,5-lactone 6-phosphate. beta-D-Glucose 6-phosphate + NADP+ <=> D-Glucono-1,5-lactone 6-phosphate + NADPH + H+ (R02736, EC 1.1.1.363, 1.1.1.49). Catalysed by glucose-6-phosphate 1-dehydrogenase: zwf (NCTC10812_00851). Alternatively: beta-D-Glucose 6-phosphate + NAD+ <=> D-Glucono-1,5-lactone 6-phosphate + NADH + H+ (R10907, EC 1.1.1.363). Catalysed by glucose-6-phosphate 1-dehydrogenase: zwf.
(2) D-Glucono-1,5-lactone 6-phosphate => 6-Phospho-D-gluconate. D-Glucono-1,5-lactone 6-phosphate + H2O <=> 6-Phospho-D-gluconate (R02035, EC 3.1.1.31). Catalysed by 6-phosphogluconolactonase: NCTC10812_00658.
(3) 6-Phospho-D-gluconate => D-Ribulose 5-phosphate. 6-Phospho-D-gluconate + NADP+ <=> D-Ribulose 5-phosphate + CO2 + NADPH + H+ (R01528, EC 1.1.1.44). Catalysed by 6-phosphogluconate dehydrogenase: gnd (NCTC10812_01316). Alternatively: 6-Phospho-D-gluconate + NAD+ <=> D-Ribulose 5-phosphate + CO2 + NADH + H+ (R10221, EC 1.1.1.343). Catalysed by 6-phosphogluconate dehydrogenase: gnd.
(4) D-Ribulose 5-phosphate <=> D-Xylulose 5-phosphate (R01529, EC 5.1.3.1). Catalysed by ribulose-phosphate 3-epimerase: rpe (NCTC10812_01006).
(5) From the product of step 3: D-Ribulose 5-phosphate <=> D-Ribose 5-phosphate. D-Ribose 5-phosphate <=> D-Ribulose 5-phosphate (R01056, EC 5.3.1.6). Catalysed by ribose 5-phosphate isomerase A: rpiA (NCTC10812_01906).
(6) D-Ribose 5-phosphate + D-Xylulose 5-phosphate <=> Sedoheptulose 7-phosphate + D-Glyceraldehyde 3-phosphate. Sedoheptulose 7-phosphate + D-Glyceraldehyde 3-phosphate <=> D-Ribose 5-phosphate + D-Xylulose 5-phosphate (R01641, EC 2.2.1.1). Catalysed by transketolase: tkt_1 (NCTC10812_00375), tkt_2 (NCTC10812_01661), dxs_2 (NCTC10812_02431), tkt_3 (NCTC10812_02432).
(7) Sedoheptulose 7-phosphate + D-Glyceraldehyde 3-phosphate <=> D-Erythrose 4-phosphate + D-Fructose 6-phosphate (R08575, EC 2.2.1.2). Catalysed by transaldolase: tal (NCTC10812_02746).
(8) D-Erythrose 4-phosphate + D-Xylulose 5-phosphate <=> D-Fructose 6-phosphate + D-Glyceraldehyde 3-phosphate. D-Fructose 6-phosphate + D-Glyceraldehyde 3-phosphate <=> D-Erythrose 4-phosphate + D-Xylulose 5-phosphate (R01067, EC 2.2.1.1). Catalysed by transketolase: tkt_1, tkt_2, dxs_2, tkt_3.
(9) D-Fructose 6-phosphate <=> alpha-D-Glucose 6-phosphate. alpha-D-Glucose 6-phosphate <=> D-Fructose 6-phosphate (R13199, EC 5.3.1.9). Catalysed by glucose-6-phosphate isomerase: pgi (NCTC10812_02337).
(10) alpha-D-Glucose 6-phosphate <=> beta-D-Glucose 6-phosphate (R02739, EC 5.3.1.9). Catalysed by glucose-6-phosphate isomerase: pgi.

[Reaction sequence 2 (genes listed for only part of it)]
(1) D-Ribulose 5-phosphate + Formaldehyde <=> D-arabino-Hex-3-ulose 6-phosphate. Reaction R05338. No gene is listed for this step.
(2) D-arabino-Hex-3-ulose 6-phosphate <=> D-Fructose 6-phosphate. Reaction R05339. No gene is listed for this step.
(3) D-Fructose 6-phosphate => D-Fructose 1,6-bisphosphate. ATP + D-Fructose 6-phosphate <=> ADP + D-Fructose 1,6-bisphosphate (R00756, EC 2.7.1.11). Catalysed by 6-phosphofructokinase 1: pfkA (NCTC10812_01560).
(4) D-Fructose 1,6-bisphosphate <=> D-Glyceraldehyde 3-phosphate. D-Fructose 1,6-bisphosphate <=> Glycerone phosphate + D-Glyceraldehyde 3-phosphate (R01068, EC 4.1.2.13). Catalysed by fructose-bisphosphate aldolase, class II: fba_1 (NCTC10812_00299), gatY (NCTC10812_02544).

[Further reactions]
* 2-Dehydro-3-deoxy-6-phospho-D-gluconate <=> D-Glyceraldehyde 3-phosphate + Pyruvate (R05605, EC 4.1.2.14). Catalysed by 2-dehydro-3-deoxyphosphogluconate aldolase / (4S)-4-hydroxy-2-oxoglutarate aldolase: dgoA (NCTC10812_00485).
* D-Ribose 5-phosphate <=> 5-Phospho-alpha-D-ribose 1-diphosphate. ATP + D-Ribose 5-phosphate <=> AMP + 5-Phospho-alpha-D-ribose 1-diphosphate (R01049, EC 2.7.6.1). Catalysed by ribose-phosphate pyrophosphokinase: prs_1 (NCTC10812_00192), prs_2 (NCTC10812_00648).
* 2-Dehydro-3-deoxy-D-gluconate => 2-Dehydro-3-deoxy-6-phospho-D-gluconate. ATP + 2-Dehydro-3-deoxy-D-gluconate <=> ADP + 2-Dehydro-3-deoxy-6-phospho-D-gluconate (R01541, EC 2.7.1.45). Catalysed by 2-dehydro-3-deoxygluconokinase: iolC_1 (NCTC10812_00486), iolC_2 (NCTC10812_00506).
* D-Xylulose 5-phosphate => D-Glyceraldehyde 3-phosphate. D-Xylulose 5-phosphate + Orthophosphate <=> Acetyl phosphate + D-Glyceraldehyde 3-phosphate + H2O (R01621, EC 4.1.2.9). Catalysed by xylulose-5-phosphate/fructose-6-phosphate phosphoketolase: xpkA (NCTC10812_00419).
* D-Fructose 1,6-bisphosphate => D-Fructose 6-phosphate. D-Fructose 1,6-bisphosphate + H2O <=> D-Fructose 6-phosphate + Orthophosphate (R00762, EC 3.1.3.11). Catalysed by fructose-1,6-bisphosphatase III: fbp (NCTC10812_02014).
* alpha-D-Glucose 6-phosphate <=> beta-D-Fructose 6-phosphate (R02740, EC 5.3.1.9). Catalysed by glucose-6-phosphate isomerase: pgi.
* D-Gluconic acid => 6-Phospho-D-gluconate. ATP + D-Gluconic acid <=> ADP + 6-Phospho-D-gluconate (R01737, EC 2.7.1.12). Catalysed by gluconokinase: glpK_2 (NCTC10812_02727).
* D-Ribose <=> D-Ribose 5-phosphate. ATP + D-Ribose <=> ADP + D-Ribose 5-phosphate (R01051, EC 2.7.1.15). Catalysed by ribokinase: rbsK (NCTC10812_01854).
* alpha-D-Ribose 1-phosphate <=> D-Ribose 5-phosphate (R01057, EC 5.4.2.2, 5.4.2.7). Catalysed by phosphoglucomutase: pgcA (NCTC10812_02458); phosphopentomutase: deoB (NCTC10812_00603).
* 2-Deoxy-D-ribose 1-phosphate <=> 2-Deoxy-D-ribose 5-phosphate (R02749, EC 5.4.2.7). Catalysed by phosphopentomutase: deoB.
* 2-Deoxy-D-ribose 5-phosphate <=> D-Glyceraldehyde 3-phosphate. 2-Deoxy-D-ribose 5-phosphate <=> D-Glyceraldehyde 3-phosphate + Acetaldehyde (R01066, EC 4.1.2.4). Catalysed by deoxyribose-phosphate aldolase: deoC2_2 (NCTC10812_02440), deoC2_1 (NCTC10812_00601).
* Deoxyribose <=> 2-Deoxy-D-ribose 5-phosphate. 2-Deoxy-D-ribose 5-phosphate + ADP <=> Deoxyribose + ATP (R02750, EC 2.7.1.15). Catalysed by ribokinase: rbsK.

This pathway is Pentose phosphate pathway - Listeria grayi.
KEGG pathway lgz00030
Class: Metabolism > Carbohydrate metabolism

[Modules complete in this genome]
* Pentose phosphate pathway (Pentose phosphate cycle) (M00004)
* PRPP biosynthesis, ribose-5P => PRPP (M00005)
* Pentose phosphate pathway, oxidative phase, glucose-6P => ribulose-5P (M00006)
* Pentose phosphate pathway, non-oxidative phase, fructose-6P => ribose-5P (M00007)
